Pathway: Nitrotoluene degradation - Ruminococcus champanellensis
KEGG pathway rch00633
Organism: Ruminococcus champanellensis (Prokaryotes > Bacteria > Clostridia > Ruminococcus)
The steps and any description are KEGG's general ones. This genome's genes are matched to them by orthology.
Only part of this genome's gene assignments is listed here.
Class: Metabolism > Xenobiotics biodegradation and metabolism

Reactions:
  2,4-Diamino-6-nitrotoluene <=> 2,4-Diamino-6-hydroxylaminotoluene (R08034, EC 1.12.99.6, 1.2.7.1). Catalysed by anaerobic carbon-monoxide dehydrogenase iron sulfur subunit: RUM_02430.
